# Glycerophospholipid metabolism - Paraglaciecola sp. T6c
KEGG pathway pat00564
Organism: Paraglaciecola sp. T6c (Prokaryotes > Bacteria > other Gammaproteobacteria > Paraglaciecola)
Projected from a reference pathway through KEGG orthologs, so not all of it need apply to this organism.
Class: Metabolism > Lipid metabolism

Phosphatidylethanolamine (PE) biosynthesis, PA => PS => PE (module M00093, complete in this genome)
(1) Phosphatidate => CDP-diacylglycerol. CTP + Phosphatidate <=> Diphosphate + CDP-diacylglycerol (R01799, EC 2.7.7.41). Catalysed by phosphatidate cytidylyltransferase: Patl_1254.
(2) CDP-diacylglycerol => Phosphatidylserine. CDP-diacylglycerol + L-Serine <=> CMP + Phosphatidylserine (R01800, EC 2.7.8.8). Catalysed by CDP-diacylglycerol---serine O-phosphatidyltransferase: Patl_1340.
(3) Phosphatidylserine => Phosphatidylethanolamine. Phosphatidylserine <=> Phosphatidylethanolamine + CO2 (R02055, EC 4.1.1.65). Catalysed by phosphatidylserine decarboxylase: Patl_3483.

Further reactions
Phosphatidylcholine => Phosphatidate. Phosphatidylcholine + H2O <=> Phosphatidate + Choline (R01310, EC 3.1.4.4). Catalysed by phospholipase D1/2: Patl_3732.
Phosphatidylcholine => 1-Acyl-sn-glycero-3-phosphocholine. Phosphatidylcholine + H2O <=> 1-Acyl-sn-glycero-3-phosphocholine + Fatty acid (R01315, EC 3.1.1.4). Catalysed by phospholipase A1/A2: Patl_2081.
Phosphatidylcholine => 2-Acyl-sn-glycero-3-phosphocholine. Phosphatidylcholine + H2O <=> 2-Acyl-sn-glycero-3-phosphocholine + Fatty acid (R01316, EC 3.1.1.32). Catalysed by phospholipase A1/A2: Patl_2081.
sn-Glycero-3-phosphocholine => sn-Glycerol 3-phosphate + Choline. sn-Glycero-3-phosphocholine + H2O <=> Choline + sn-Glycerol 3-phosphate (R01030, EC 3.1.4.46). Catalysed by glycerophosphoryl diester phosphodiesterase: Patl_1401, Patl_3485.
sn-Glycerol 3-phosphate <=> Glycerone phosphate. sn-Glycerol 3-phosphate + NAD+ <=> Glycerone phosphate + NADH + H+ (R00842, EC 1.1.1.94). Catalysed by glycerol-3-phosphate dehydrogenase (NAD(P)+): Patl_3615.
1-Acyl-sn-glycerol 3-phosphate => Phosphatidate. Phosphatidate + CoA <=> 1-Acyl-sn-glycerol 3-phosphate + Acyl-CoA (R02241, EC 2.3.1.51). Catalysed by 1-acyl-sn-glycerol-3-phosphate acyltransferase: Patl_1030.
sn-Glycerol 3-phosphate <=> Glycerone phosphate. sn-Glycerol 3-phosphate + NADP+ <=> Glycerone phosphate + NADPH + H+ (R00844, EC 1.1.1.94). Catalysed by glycerol-3-phosphate dehydrogenase (NAD(P)+): Patl_3615.
sn-Glycerol 3-phosphate <=> Glycerone phosphate. sn-Glycerol 3-phosphate + FAD <=> Glycerone phosphate + FADH2 (R00848, EC 1.1.5.3). Catalysed by glycerol-3-phosphate dehydrogenase: Patl_3682.
sn-Glycerol 3-phosphate => 1-Acyl-sn-glycerol 3-phosphate. sn-Glycerol 3-phosphate + Acyl-CoA <=> 1-Acyl-sn-glycerol 3-phosphate + CoA (R00851, EC 2.3.1.15). Catalysed by glycerol-3-phosphate O-acyltransferase: Patl_4248.
sn-Glycerol 3-phosphate => CDP-glycerol. CTP + sn-Glycerol 3-phosphate <=> Diphosphate + CDP-glycerol (R00856, EC 2.7.7.39). Catalysed by glycerol-3-phosphate cytidylyltransferase: Patl_3211.
sn-Glycerol 3-phosphate => 1-Acyl-sn-glycerol 3-phosphate. Acyl phosphate + sn-Glycerol 3-phosphate <=> 1-Acyl-sn-glycerol 3-phosphate + Orthophosphate (R12241, EC 2.3.1.275). Catalysed by acyl phosphate:glycerol-3-phosphate acyltransferase: Patl_1043.
Phosphatidylserine => 2-Acyl-sn-glycero-3-phosphoserine. Phosphatidylserine + H2O <=> 2-Acyl-sn-glycero-3-phosphoserine + Fatty acid (R04034, EC 3.1.1.32). Catalysed by phospholipase A1/A2: Patl_2081.
Phosphatidylethanolamine => Phosphatidate. Phosphatidylethanolamine + H2O <=> Ethanolamine + Phosphatidate (R02051, EC 3.1.4.4). Catalysed by phospholipase D1/2: Patl_3732.
Ethanolamine <=> Acetaldehyde. Ethanolamine <=> Acetaldehyde + Ammonia (R00749, EC 4.3.1.7). Catalysed by ethanolamine ammonia-lyase large subunit: Patl_1427; ethanolamine ammonia-lyase small subunit: Patl_1428.
Phosphatidylethanolamine => 1-Acyl-sn-glycero-3-phosphoethanolamine. Phosphatidylethanolamine + H2O <=> 1-Acyl-sn-glycero-3-phosphoethanolamine + Fatty acid (R02053, EC 3.1.1.4). Catalysed by phospholipase A1/A2: Patl_2081.
sn-Glycero-3-phosphoethanolamine => Ethanolamine + sn-Glycerol 3-phosphate. sn-Glycero-3-phosphoethanolamine + H2O <=> Ethanolamine + sn-Glycerol 3-phosphate (R01470, EC 3.1.4.46). Catalysed by glycerophosphoryl diester phosphodiesterase: Patl_1401, Patl_3485.
Phosphatidylethanolamine => 2-Acyl-sn-glycero-3-phosphoethanolamine. Phosphatidylethanolamine + H2O <=> 2-Acyl-sn-glycero-3-phosphoethanolamine + Fatty acid (R02054, EC 3.1.1.32). Catalysed by phospholipase A1/A2: Patl_2081.
CDP-diacylglycerol => Phosphatidylglycerophosphate. CDP-diacylglycerol + sn-Glycerol 3-phosphate <=> CMP + Phosphatidylglycerophosphate (R01801, EC 2.7.8.5). Catalysed by CDP-diacylglycerol---glycerol-3-phosphate 3-phosphatidyltransferase: Patl_2448.
Phosphatidylglycerophosphate => Phosphatidylglycerol. Phosphatidylglycerophosphate + H2O <=> Phosphatidylglycerol + Orthophosphate (R02029, EC 3.1.3.27). Catalysed by phosphatidylglycerophosphatase A: Patl_1317.
Phosphatidylglycerol => Cardiolipin. 2 Phosphatidylglycerol <=> Cardiolipin + Glycerol (R07390, EC 2.7.8.-). Catalysed by cardiolipin synthase A/B: Patl_1467.

Other genes on the map
Patl_0989: alpha/beta hydrolase fold familiy [K01048; EC 3.1.1.5]

Modules complete in this genome
Phosphatidylethanolamine (PE) biosynthesis, PA => PS => PE (M00093)
